Organism: Phaseolus vulgaris
Source: CommonbeanCyc enzyme list, placed on PMN pathways by enzyme name (computationally predicted pathway/genome database)

Reactions in order:
1. stachyose + H2O => raffinose + α-D-galactopyranose (EC 3.2.1.22)
   no enzyme is linked to this step in the database
2. raffinose + H2O => α-D-galactopyranose + sucrose (EC 3.2.1)
   no enzyme is linked to this step in the database
3. α-D-galactopyranose + ATP => H+ + α-D-galactose 1-phosphate + ADP (EC 2.7.1.6)
   enzyme: galactokinase, encoded by Phvul.003G116700, Phvul.010G104600
   follows step 4
4. H+ + α-D-galactose 1-phosphate + UTP => UDP-α-D-galactose + diphosphate (EC 2.7.7.10, 2.7.7.64)
   enzyme: UDP-galactose pyrophosphorylase, encoded by Phvul.009G130500, Phvul.004G080400, Phvul.004G082000
   follows step 5
5. UDP-α-D-galactose <=> UDP-α-D-glucose (EC 5.1.3.2)
   enzyme: UDP-glucose 4-epimerase, encoded by Phvul.002G046200, Phvul.002G286800, Phvul.002G164700, Phvul.002G298500, Phvul.001G011600, Phvul.001G223800, Phvul.003G116700, Phvul.003G090500
6. UDP-α-D-glucose + α-D-galactose 1-phosphate => UDP-α-D-galactose + α-D-glucopyranose 1-phosphate (EC 2.7.7.12)
   no enzyme is linked to this step in the database
   follows step 3
7. α-D-glucopyranose 1-phosphate + UTP + H+ <=> UDP-α-D-glucose + diphosphate (EC 2.7.7.64, 2.7.7.9)
   no enzyme is linked to this step in the database
   follows step 5, 3

Genes (12): Phvul.003G116700, Phvul.010G104600, Phvul.009G130500, Phvul.004G080400, Phvul.004G082000, Phvul.002G046200, Phvul.002G286800, Phvul.002G164700, Phvul.002G298500, Phvul.001G011600, Phvul.001G223800, Phvul.003G090500

This is the pathway stachyose degradation

Identifier: PWY-6527
Pathway class: Sugar Degradation
Evidence in the reference record: computational

Summary (from the reference record of this pathway):
Translocation of raffinose and stachyose is pronounced in members of the Cucurbitaceae family. One of the photosynthetic products in Cucurbitaceae is translocated as raffinose and stachyose [PMID 12943544]. Galactose metabolism in fruits is poorly understood as compared to sucrose metabolism, Cucurbitaceae plants are excellent models to elucidate the various pathways of galactose metabolism, particularly those involved in fruit ripening [PMID 16829585]. This pathway describes the degradation of stachyose and raffinose and recruitment of α-D-galactose into the fruit sink where a series of enzymes phosphorylate them. Free galactose is not present in the sink tissues. The raffinose and stachyose oligosaccharides are first subjected to α-galactosidase activity, which release free galactose into the sink tissue. The pathway begins by the hydrolytic removal of α-D-galactose and is translocated into the fruit sink [PMID 16662141].
